A KEGG organism pathway
Organism: Niabella insulamsoli (Prokaryotes > Bacteria > Bacteroidota > Niabella)
Projected from a reference pathway through KEGG orthologs, so not all of it need apply to this organism.
Only part of this genome's gene assignments is listed here.

Reaction sequence 1 (genes listed for only part of it)
1. L-Aspartate => 4-Phospho-L-aspartate. ATP + L-Aspartate <=> ADP + 4-Phospho-L-aspartate (R00480, EC 2.7.2.4). Catalysed by aspartate kinase: ABDK00_006415; bifunctional aspartokinase / homoserine dehydrogenase 1: thrA (ABDK00_014495).
2. 4-Phospho-L-aspartate => L-Aspartate 4-semialdehyde. Reaction R02291.
3. L-Aspartate 4-semialdehyde => (2S,4S)-4-Hydroxy-2,3,4,5-tetrahydrodipicolinate. Reaction R10147.
4. (2S,4S)-4-Hydroxy-2,3,4,5-tetrahydrodipicolinate => 2,3,4,5-Tetrahydrodipicolinate. 2,3,4,5-Tetrahydrodipicolinate + NAD+ + H2O <=> (2S,4S)-4-Hydroxy-2,3,4,5-tetrahydrodipicolinate + NADH + H+ (R04198, EC 1.17.1.8). Catalysed by 4-hydroxy-tetrahydrodipicolinate reductase: dapB (ABDK00_003525). Alternatively: 2,3,4,5-Tetrahydrodipicolinate + NADP+ + H2O <=> (2S,4S)-4-Hydroxy-2,3,4,5-tetrahydrodipicolinate + NADPH + H+ (R04199, EC 1.17.1.8). Catalysed by 4-hydroxy-tetrahydrodipicolinate reductase: dapB.
5. 2,3,4,5-Tetrahydrodipicolinate <=> LL-2,6-Diaminoheptanedioate. Reaction R07613.
6. LL-2,6-Diaminoheptanedioate <=> meso-2,6-Diaminoheptanedioate (R02735, EC 5.1.1.7). Catalysed by diaminopimelate epimerase: dapF (ABDK00_008810).
7. meso-2,6-Diaminoheptanedioate => L-Lysine. meso-2,6-Diaminoheptanedioate <=> L-Lysine + CO2 (R00451, EC 4.1.1.20). Catalysed by diaminopimelate decarboxylase: lysA (ABDK00_010585).

Further reactions
* meso-2,6-Diaminoheptanedioate => UDP-N-acetylmuramoyl-L-alanyl-gamma-D-glutamyl-meso-2,6-diaminopimelate. ATP + UDP-N-acetylmuramoyl-L-alanyl-D-glutamate + meso-2,6-Diaminoheptanedioate <=> ADP + Orthophosphate + UDP-N-acetylmuramoyl-L-alanyl-gamma-D-glutamyl-meso-2,6-diaminopimelate (R02788, EC 6.3.2.13). Catalysed by UDP-N-acetylmuramoyl-L-alanyl-D-glutamate--2,6-diaminopimelate ligase: ABDK00_013730.
* L-Homoserine <=> L-Aspartate 4-semialdehyde. L-Homoserine + NAD+ <=> L-Aspartate 4-semialdehyde + NADH + H+ (R01773, EC 1.1.1.3). Catalysed by bifunctional aspartokinase / homoserine dehydrogenase 1: thrA.
* L-Homoserine <=> L-Aspartate 4-semialdehyde. L-Homoserine + NADP+ <=> L-Aspartate 4-semialdehyde + NADPH + H+ (R01775, EC 1.1.1.3). Catalysed by bifunctional aspartokinase / homoserine dehydrogenase 1: thrA.

The pathway described above: Lysine biosynthesis - Niabella insulamsoli
KEGG pathway nij00300
Class: Metabolism > Amino acid metabolism

Modules complete in this genome
* Lysine biosynthesis, DAP aminotransferase pathway, aspartate => lysine (M00527)
